Organism: Ananas comosus
Source: MapMan bin assignment (PLAZA 5.0)

Genes assigned to this bin (3):
- Aco008702
- LOC109708387 (ACD11 homolog protein-like)
- LOC109714967 (accelerated cell death 11-like)

MapMan bin: Lipid metabolism > sphingolipid biosynthesis > sphingosine transfer protein
Identifier: 5.4.7
Parent bin: Lipid metabolism > sphingolipid biosynthesis
